# D-Amino acid metabolism - Christiangramia flava
KEGG pathway gfl00470
Organism: Christiangramia flava (Prokaryotes > Bacteria > Bacteroidota > Christiangramia)
Genes are placed on KEGG's reference pathway by orthology. The organism may not use every step.
Class: Metabolism > Metabolism of other amino acids

## Hydroxyproline degradation, trans-4-hydroxy-L-proline => 2-oxoglutarate (module M00948, partly present)
1) Hydroxyproline <=> cis-4-Hydroxy-D-proline (R03296, EC 5.1.1.8). Catalysed by 4-hydroxyproline epimerase: GRFL_0580.
2) cis-4-Hydroxy-D-proline => 1-Pyrroline-4-hydroxy-2-carboxylate. Reaction R11428. No gene is listed for this step.
3) 1-Pyrroline-4-hydroxy-2-carboxylate => 2,5-Dioxopentanoate. 1-Pyrroline-4-hydroxy-2-carboxylate + H2O <=> 2,5-Dioxopentanoate + Ammonia (R02280, EC 3.5.4.22). Catalysed by 1-pyrroline-4-hydroxy-2-carboxylate deaminase: GRFL_0582.
4) 2,5-Dioxopentanoate => 2-Oxoglutarate. 2,5-Dioxopentanoate + NADP+ + H2O <=> 2-Oxoglutarate + NADPH + H+ (R00264, EC 1.2.1.26). Catalysed by 2,5-dioxopentanoate dehydrogenase: GRFL_0581.

## Further reactions
- L-Alanine <=> D-Alanine (R00401, EC 5.1.1.1). Catalysed by alanine racemase: GRFL_1466.
- D-Alanine => D-Alanyl-D-alanine. ATP + 2 D-Alanine <=> ADP + Orthophosphate + D-Alanyl-D-alanine (R01150, EC 6.3.2.4). Catalysed by D-alanine-D-alanine ligase: GRFL_0651.
- L-Aspartate <=> D-Aspartate (R00491, EC 5.1.1.13). Catalysed by aspartate racemase: GRFL_1653.
- D-Glutamine => D-Glutamate. D-Glutamine + H2O <=> D-Glutamate + Ammonia (R01579, EC 3.5.1.2). Catalysed by glutaminase: GRFL_0702.
- D-Glutamate => UDP-N-acetylmuramoyl-L-alanyl-D-glutamate. ATP + UDP-N-acetylmuramoyl-L-alanine + D-Glutamate <=> ADP + Orthophosphate + UDP-N-acetylmuramoyl-L-alanyl-D-glutamate (R02783, EC 6.3.2.9). Catalysed by UDP-N-acetylmuramoylalanine--D-glutamate ligase: GRFL_0733.
- N-Acetyl-D-glutamate <=> N-Acetyl-L-glutamate (R13097, EC 5.1.1.25). Catalysed by L-Ala-D/L-Glu epimerase / N-acetyl-D-glutamate racemase: GRFL_2450.
- L-Glutamate <=> D-Glutamate (R00260, EC 5.1.1.3). Catalysed by glutamate racemase: GRFL_1995.
- D-Phenylalanine => Phenylpyruvate. D-Phenylalanine + H2O + Quinone <=> Phenylpyruvate + Ammonia + Hydroquinone (R01374, EC 1.4.5.1). Catalysed by D-amino-acid dehydrogenase: GRFL_0579, GRFL_0849.
- LL-2,6-Diaminoheptanedioate <=> meso-2,6-Diaminoheptanedioate (R02735, EC 5.1.1.7). Catalysed by diaminopimelate epimerase: GRFL_0446.
- meso-2,6-Diaminoheptanedioate => L-Lysine. meso-2,6-Diaminoheptanedioate <=> L-Lysine + CO2 (R00451, EC 4.1.1.20). Catalysed by diaminopimelate decarboxylase: GRFL_2609.

## Compounds on the reference map, across all species
Pyruvate; L-Glutamate; 2-Oxoglutarate; Oxaloacetate; Glycine; L-Alanine; L-Lysine; L-Aspartate; L-Arginine; L-Glutamine; L-Serine; L-Methionine; L-Ornithine; L-Phenylalanine; Acetaldehyde; L-Cysteine; D-Alanine; Putrescine; L-Histidine; L-Proline; Phenylpyruvate; L-Threonine; D-Glutamate; D-Aspartate; 5-Aminopentanoate; 2,5-Dioxopentanoate; D-Ornithine; N-Acetyl-L-glutamate; LL-2,6-Diaminoheptanedioate; meso-2,6-Diaminoheptanedioate; UDP-N-acetylmuramoyl-L-alanyl-D-glutamate; D-Lysine; D-Serine; D-Proline; D-Arginine; D-Cysteine; D-Glutamine; D-Threonine; D-Methionine; D-Alanyl-D-alanine; 5-Amino-2-oxopentanoic acid; Hydroxyproline; 4-Methylthio-2-oxobutanoic acid; Bacitracin; Cadaverine; D-Lombricine; 5-Oxo-D-proline; D-Phenylalanine; N-Phospho-D-lombricine; 6-Amino-2-oxohexanoate; 2-Amino-4-oxopentanoic acid; cis-4-Hydroxy-D-proline; 1-Pyrroline-2-carboxylate; 5-Guanidino-2-oxopentanoate; 5-D-Glutamyl-D-glutamyl-peptide; (2R,4S)-2,4-Diaminopentanoate; O-D-Alanyl-poly(ribitol phosphate); 1-Pyrroline-4-hydroxy-2-carboxylate; D-Alanyl-alanyl-poly(glycerolphosphate); (2R,5S)-2,5-Diaminohexanoate; N-Acetyl-D-phenylalanine; 2-Amino-5-oxohexanoate; Linatine; 2-Oxo-4-hydroxy-5-aminovalerate; Pyrrole-2-carboxylate; D-Histidine; Staphylopine; (2S)-2-Amino-4-{[(1R)-1-carboxy-2-(1H-imidazol-4-yl)ethyl]amino}butanoate; N-Acetyl-D-glutamate

## Related pathways
- Glycolysis / Gluconeogenesis; Citrate cycle (TCA cycle); Alanine, aspartate and glutamate metabolism; Glycine, serine and threonine metabolism; Cysteine and methionine metabolism; Lysine biosynthesis; Lysine degradation; Arginine and proline metabolism; Histidine metabolism; Phenylalanine metabolism; Peptidoglycan biosynthesis; Pyruvate metabolism
